Ligand: PTPRG
Organism: Macaca mulatta

Receptors in cell-cell communication lists:
- CNTN3: listed by ConnectomeDB2025; inferred from the human pair; PMID 20133774
- CNTN4: listed by ConnectomeDB2025; inferred from the human pair; PMID 20133774
- CNTN5: listed by ConnectomeDB2025; inferred from the human pair; PMID 20133774
- CNTN6: listed by ConnectomeDB2025; inferred from the human pair; PMID 20133774